L-asparagine biosynthesis in Pasteurella dagmatis ATCC 43325

Class: Amino-acid biosynthesis. Proteins placed by automatic annotation (unreviewed entries).

Sub-pathway: L-asparagine from L-aspartate (ammonia route)
Step 1 of 1: aspartate--ammonia ligase (EC 6.3.1.1). Genes: asnA (HMPREF0621_0829, C9PPA5)
  L-aspartate + NH4(+) + ATP = L-asparagine + AMP + diphosphate + H(+) [RHEA:11372]
